# Phosphotransferase system (PTS) - Brachyspira murdochii
KEGG pathway brm02060
Organism: Brachyspira murdochii (Prokaryotes > Bacteria > Spirochaetota > Brachyspira)
The steps and any description are KEGG's general ones. This genome's genes are matched to them by orthology.
Class: Environmental Information Processing > Membrane transport

The phosphoenolpyruvate (PEP)-dependent phosphotransferase system (PTS) is a major mechanism used by bacteria for uptake of carbohydrates, particularly hexoses, hexitols, and disaccharides, where the source of energy is from PEP. The PTS consists of two general components, enzyme I (EI) and histidine phosphocarrier protein (HPr), and of membrane-bound sugar specific permeases (enzymes II). Each enzyme II (EII) complex consists of one or two hydrophobic integral membrane domains (domains C and D) and two hydrophilic domains (domains A and B). EII complexes may exist as distinct proteins or as a single multidomain protein. The PTS catalyzes the uptake of carbohydrates and their conversion into their respective phosphoesters during transport. There are four successive phosphoryl transfers in the PTS. Initial autophosphorylation of EI, using PEP as a substrate, is followed by transfer of the phosphoryl group from EI to HPr. EIIA catalyzes the self-phosphoryl transfer from HPr after which the phosphoryl group is transferred to histidine or cysteine residues of EIIB. The sugar is transported through the membrane-bound EIIC and is phosphorylated by the appropriate sugar-specific EIIB.

Interactions and regulation (reference wiring, genes placed by orthology):
- Key: -> activation, -| inhibition, => induced expression, =| repressed expression, --- binding, -+- dissociation, ..> indirect effect, -/- lost interaction, ... state change.
- Bmur_1020 [ptsI]/Bmur_2559 [ptsI] -> Bmur_0145 [ptsH]/Bmur_0687 [ptsH]/Bmur_1021 [ptsH] (phosphorylation)
- Bmur_0145 [ptsH]/Bmur_0687 [ptsH]/Bmur_1021 [ptsH] -> Bmur_0289 [nagE]; Bmur_0253 [scrA]; Bmur_0077 [treB]; the complex of Bmur_0683 [celB]/Bmur_0768 [celB] + Bmur_0685 [celA] + Bmur_0681 [celC]; Bmur_2750 [cmtB]; Bmur_1272 [manXa]; the complex of Bmur_1810 [ulaC] + Bmur_2751 [ulaB]; Bmur_2105 [ptsG] (phosphorylation)
- Bmur_1272 [manXa] is linked to D-Mannose 6-phosphate (relation type not given)
- Bmur_2105 [ptsG] is linked to D-Glucose 6-phosphate (relation type not given)
- Bmur_0289 [nagE] is linked to N-Acetyl-D-glucosamine 6-phosphate (relation type not given)
- Bmur_0253 [scrA] is linked to Sucrose 6-phosphate (relation type not given)
- Bmur_0077 [treB] is linked to alpha,alpha'-Trehalose 6-phosphate (relation type not given)
- Bmur_2750 [cmtB] is linked to D-Mannitol 1-phosphate (relation type not given)
- The complex of Bmur_1810 [ulaC] + Bmur_2751 [ulaB] is linked to L-Ascorbate 6-phosphate (relation type not given)
- The complex of Bmur_0683 [celB]/Bmur_0768 [celB] + Bmur_0685 [celA] + Bmur_0681 [celC] is linked to N,N'-Diacetylchitobiose 6'-phosphate/6-Phospho-beta-D-glucosyl-(1,4)-D-glucose (relation type not given)
- Bmur_0145 [ptsH]/Bmur_0687 [ptsH]/Bmur_1021 [ptsH] -> Bmur_0588 [fruA] (phosphorylation)
- D-Mannose is linked to Bmur_1272 [manXa] (relation type not given)
- Bmur_0589 [fruK]/Bmur_1776 [fruK] is linked to beta-D-Fructose 1,6-bisphosphate (relation type not given)
- N-Acetyl-D-glucosamine is linked to Bmur_0289 [nagE] (relation type not given)
- D-Glucose/D-Glucoside is linked to Bmur_2105 [ptsG] (relation type not given)
- Sucrose is linked to Bmur_0253 [scrA] (relation type not given)
- Nitrogen is linked to Bmur_0237 [ptsN]/Bmur_1374 [ptsN]/Bmur_0716 [ptsN] (relation type not given)
- alpha,alpha-Trehalose is linked to Bmur_0077 [treB] (relation type not given)
- Mannitol is linked to Bmur_2750 [cmtB] (relation type not given)
- Ascorbate is linked to the complex of Bmur_1810 [ulaC] + Bmur_2751 [ulaB] (relation type not given)
- Cellobiose/Chitobiose is linked to the complex of Bmur_0683 [celB]/Bmur_0768 [celB] + Bmur_0685 [celA] + Bmur_0681 [celC] (relation type not given)

Genes:
- Bmur_1020: phosphoenolpyruvate-protein phosphotransferase [K08483; EC 2.7.3.9]
- Bmur_2559: phosphoenolpyruvate-protein phosphotransferase [K08483; EC 2.7.3.9]
- Bmur_0145: Phosphotransferase system, phosphocarrier protein HPr [K02784]
- Bmur_0687: Phosphotransferase system, phosphocarrier protein HPr [K02784]
- Bmur_1021: Phosphotransferase system, phosphocarrier protein HPr [K02784]
- Bmur_2105: PTS system, glucose subfamily, IIA subunit [K20118; EC 2.7.1.199]
- Bmur_0289: PTS system, N-acetylglucosamine-specific IIBC subunit [K02804; EC 2.7.1.193]
- Bmur_0253: PTS system, glucose-like IIB subunint [K02810; EC 2.7.1.211]
- Bmur_0077: PTS system, trehalose-specific IIBC subunit [K02819; EC 2.7.1.201]
- Bmur_2750: putative PTS IIA-like nitrogen-regulatory protein PtsN [K02798; EC 2.7.1.197]
- Bmur_0681: phosphotransferase system PTS lactose/cellobiose-specific IIA subunit [K02759; EC 2.7.1.196, 2.7.1.205]
- Bmur_0685: phosphotransferase system lactose/cellobiose-specific IIB subunit [K02760; EC 2.7.1.196, 2.7.1.205]
- Bmur_0683: PTS system, cellobiose-specific IIC subunit [K02761]
- Bmur_0768: PTS system, cellobiose-specific IIC subunit [K02761]
- Bmur_1272: PTS system fructose subfamily IIA component [K02793; EC 2.7.1.191]
- Bmur_1810: putative PTS IIA-like nitrogen-regulatory protein PtsN [K02821; EC 2.7.1.194]
- Bmur_2751: phosphotransferase system lactose/cellobiose-specific IIB subunit [K02822; EC 2.7.1.194]
- Bmur_0588: PTS system, fructose subfamily, IIC subunit [K02770; EC 2.7.1.202]
- Bmur_0589: 1-phosphofructokinase [K00882; EC 2.7.1.56]
- Bmur_1776: 1-phosphofructokinase [K00882; EC 2.7.1.56]
- Bmur_0237: putative PTS IIA-like nitrogen-regulatory protein PtsN [K02806; EC 2.7.1.-]
- Bmur_1374: putative PTS IIA-like nitrogen-regulatory protein PtsN [K02806; EC 2.7.1.-]
- Bmur_0716: putative PTS IIA-like nitrogen-regulatory protein PtsN [K02806; EC 2.7.1.-]
